Tetrahydrofolate interconversion in Rhododendron williamsianum

Class: One-carbon metabolism. Proteins placed by automatic annotation (unreviewed entries).

Member: glycine hydroxymethyltransferase (EC 2.1.2.1). Genes: C3L33_21755 (A0A6A4KDR3), C3L33_21222 (A0A6A4KMM0), C3L33_19798 (A0A6A4KSV9), C3L33_19797 (A0A6A4KW48), C3L33_15204 (A0A6A4LC41), C3L33_09270 (A0A6A4LWK0), C3L33_01352 (A0A6A4M0D0)
  (6R)-5,10-methylene-5,6,7,8-tetrahydrofolate + glycine + H2O = (6S)-5,6,7,8-tetrahydrofolate + L-serine [RHEA:15481]
Member: formate--tetrahydrofolate ligase (EC 6.3.4.3). Genes: C3L33_04876 (A0A6A4LQM7)
  (6S)-5,6,7,8-tetrahydrofolate + formate + ATP = (6R)-10-formyltetrahydrofolate + ADP + phosphate [RHEA:20221]
Other members. Genes: C3L33_17583 (A0A6A4L448)
